L-valine biosynthesis in Auraticoccus monumenti

Class: Amino-acid biosynthesis. Proteins placed by automatic annotation (unreviewed entries).

Sub-pathway: L-valine from pyruvate
Step 1 of 4: acetolactate synthase (EC 2.2.1.6). Genes: SAMN04489747_3352 (A0A1G7CR70), SAMN04489747_3353 (A0A1G7CTK6)
  2 pyruvate + H(+) = (2S)-2-acetolactate + CO2 [RHEA:25249]
Step 2 of 4: ketol-acid reductoisomerase (NADP(+)) (EC 1.1.1.86); ketol-acid reductoisomerase [NAD(P)(+)] (EC 1.1.1.383). Genes: ilvC (SAMN04489747_3351, A0A1G7CR22)
  (2R)-2,3-dihydroxy-3-methylbutanoate + NADP(+) = (2S)-2-acetolactate + NADPH + H(+) [RHEA:22068]
  (2R,3R)-2,3-dihydroxy-3-methylpentanoate + NADP(+) = (S)-2-ethyl-2-hydroxy-3-oxobutanoate + NADPH + H(+) [RHEA:13493]
Step 3 of 4: dihydroxy-acid dehydratase (EC 4.2.1.9). Genes: ilvD (SAMN04489747_3357, A0A1G7CRJ6)
  (2R,3R)-2,3-dihydroxy-3-methylpentanoate = (S)-3-methyl-2-oxopentanoate + H2O [RHEA:27694]
  (2R)-2,3-dihydroxy-3-methylbutanoate = 3-methyl-2-oxobutanoate + H2O [RHEA:24809]
Step 4 of 4: branched-chain-amino-acid transaminase (EC 2.6.1.42). Genes: SAMN04489747_3343 (A0A1G7CSL0)
  L-valine + 2-oxoglutarate = 3-methyl-2-oxobutanoate + L-glutamate [RHEA:24813]
  L-isoleucine + 2-oxoglutarate = (S)-3-methyl-2-oxopentanoate + L-glutamate [RHEA:24801]
  L-leucine + 2-oxoglutarate = 4-methyl-2-oxopentanoate + L-glutamate [RHEA:18321]
